A KEGG organism pathway
Organism: Parasaccharibacter sp. TMW 2.1888 (Prokaryotes > Bacteria > Alphaproteobacteria > Parasaccharibacter)
Projected from a reference pathway through KEGG orthologs, so not all of it need apply to this organism.

Reaction sequence 1:
(1) D-Glucose 1-phosphate => dTDP-glucose. dTTP + D-Glucose 1-phosphate <=> Diphosphate + dTDP-glucose (R02328, EC 2.7.7.24). Catalysed by glucose-1-phosphate thymidylyltransferase: rfbA (DTQ13_03905).
(2) dTDP-glucose => dTDP-4-oxo-6-deoxy-D-glucose. dTDP-glucose <=> dTDP-4-oxo-6-deoxy-D-glucose + H2O (R06513, EC 4.2.1.46). Catalysed by dTDP-glucose 4,6-dehydratase: rfbB (DTQ13_03910).
(3) dTDP-4-oxo-6-deoxy-D-glucose <=> dTDP-4-dehydro-beta-L-rhamnose (R06514, EC 5.1.3.13). Catalysed by dTDP-4-dehydrorhamnose 3,5-epimerase: rfbC (DTQ13_03900).
(4) dTDP-4-dehydro-beta-L-rhamnose => dTDP-L-rhamnose. dTDP-L-rhamnose + NADP+ <=> dTDP-4-dehydro-beta-L-rhamnose + NADPH + H+ (R02777, EC 1.1.1.133). Catalysed by dTDP-4-dehydrorhamnose reductase: rfbD (DTQ13_03895).

This pathway is Polyketide sugar unit biosynthesis - Parasaccharibacter sp. TMW 2.1888.
KEGG pathway parz00523
Class: Metabolism > Metabolism of terpenoids and polyketides

Modules complete in this genome:
- dTDP-L-Rha biosynthesis, Glc-1P => dTDP-L-Rha (M00793)
